# RNA biosynthesis > transcriptional regulation > transcriptional repression > LEUNIG-SEUSS repressor complex

Organism: Dioscorea dumetorum
Source: MapMan bin assignment (PLAZA 5.0)

RNA biosynthesis > transcriptional regulation > transcriptional repression > LEUNIG-SEUSS repressor complex > component LUG/LUH (9):
DDU088G0028, DDU124G0010, DDU229G0007, DDU230G0012, DDU314G0191, DDU521G0287, DDU613G0080, DDU613G0148, DDU914G0121

RNA biosynthesis > transcriptional regulation > transcriptional repression > LEUNIG-SEUSS repressor complex > adapter component SEU/SLK (6):
DDU278G0017, DDU556G0419, DDU637G0038, DDU640G0013, DDU739G0006, DDU879G0470

Identifier: 15.5.51.6
Parent bin: RNA biosynthesis > transcriptional regulation > transcriptional repression
Child terms with annotated genes: RNA biosynthesis > transcriptional regulation > transcriptional repression > LEUNIG-SEUSS repressor complex > component LUG/LUH (9); RNA biosynthesis > transcriptional regulation > transcriptional repression > LEUNIG-SEUSS repressor complex > adapter component SEU/SLK (6)
